Pathway: Exopolysaccharide biosynthesis - Bordetella holmesii ATCC 51541
KEGG pathway bho00543
Organism: Bordetella holmesii ATCC 51541 (Prokaryotes > Bacteria > Betaproteobacteria > Bordetella)
Projected from a reference pathway through KEGG orthologs, so not all of it need apply to this organism.
Class: Metabolism > Glycan biosynthesis and metabolism

Genes:
D560_2814: bacterial transferase hexapeptide family protein [K00640; EC 2.3.1.30]
